# Snx30
Organism: Rattus norvegicus (translated from human by orthology)
Identifier: A0A0G2JUF2

Regulation collected from pathway and interaction resources:
- A0A0G2JSI8 regulates transcription of Snx30 [HTRIdb; PMID 20610535]
- Binding partners, no direction known: Snx4 [HINT, IntAct; PMID 23085988, 33961781, 35271311]